Pathway: Herpes simplex virus 1 infection - Pezoporus occidentalis (night parrot)
KEGG pathway pocc05168
Organism: Pezoporus occidentalis (night parrot) (Eukaryotes > Animals > Birds > Psittaciformes)
Genes are placed on KEGG's reference pathway by orthology. The organism may not use every step.
Only part of this genome's gene assignments is listed here.
Class: Human Diseases > Infectious disease: viral

## Interactions and regulation (reference wiring, genes placed by orthology)
- TRAF2/TRAF5 acts indirectly on CHUK/IKBKB (phosphorylation).
- CHUK/IKBKB phosphorylates NFKBIA.
- ITGB3 activates SRC.
- SRC activates SYK.
- SYK activates CARD9.
- 134173475 [TLR2] activates MYD88.
- MYD88 activates IRAK4.
- IRAK4 activates CHUK and the complex of TAB1/TAB2 + MAP3K7.
- The complex of TAB1/TAB2 + MAP3K7 activates CHUK/IKBKB.
- NFKB1 induces expression of 134169366 [BIRC2_3] and NFKB1.
- NFKB1 induces expression of 134155049 [IL1B], 134169291 [CCL5], IL6 and IL12B.
- TRAF3 activates TBK1.
- PPP1CC/PPP1CA/PPP1CB inhibits EIF2S1 by dephosphorylation.
- JAK1/JAK2 activates STAT1 by phosphorylation.
- SOCS3 inhibits JAK1.
- JAK1 activates STAT1 by phosphorylation.
- SRPK1 activates SRSF1 group (SRSF1, SRSF3, SRSF7, 134161496 [SRSF7]) by phosphorylation.
- PIK3CA group (PIK3CA, PIK3CD, PIK3CB, PIK3R1, PIK3R3, PIK3R2) activates Phosphatidylinositol-3,4,5-trisphosphate.
- Phosphatidylinositol-3,4,5-trisphosphate activates AKT1/AKT3/AKT2.
- AKT1/AKT3/AKT2 inhibits the complex of TSC1 + TSC2.
- The complex of TSC1 + TSC2 inhibits RHEB.
- RHEB activates MTOR.
- MTOR inhibits EIF4EBP1.
- TNFRSF1A indirectly activates TRADD.

## Genes
- PIK3CA (134155599): phosphatidylinositol-4,5-bisphosphate 3-kinase catalytic subunit alpha/beta/delta [K00922; EC 2.7.1.153]
- PIK3CD (134156362): phosphatidylinositol-4,5-bisphosphate 3-kinase catalytic subunit alpha/beta/delta [K00922; EC 2.7.1.153]
- PIK3CB (134160838): phosphatidylinositol-4,5-bisphosphate 3-kinase catalytic subunit alpha/beta/delta [K00922; EC 2.7.1.153]
- APAF1 (134159888): apoptotic protease-activating factor [K02084]
- BCL2 (134163148): apoptosis regulator Bcl-2 [K02161]
- CASP3 (134169536): caspase 3 [K02187; EC 3.4.22.56]
- NFKB1 (134173046): nuclear factor NF-kappa-B p105 subunit [K02580]
- PIK3R1 (134160385): phosphoinositide-3-kinase regulatory subunit alpha/beta/delta [K02649]
- PIK3R3 (134165835): phosphoinositide-3-kinase regulatory subunit alpha/beta/delta [K02649]
- PIK3R2 (134168154): phosphoinositide-3-kinase regulatory subunit alpha/beta/delta [K02649]
- TNFRSF1A (134163563): tumor necrosis factor receptor superfamily member 1A [K03158]
- TRADD (134158858): tumor necrosis factor receptor type 1-associated DEATH domain protein [K03171]
- TRAF2 (134162303): TNF receptor-associated factor 2 [K03173; EC 2.3.2.27]
- TRAF3 (134168379): TNF receptor-associated factor 3 [K03174]
- EIF2S1 (134163969): translation initiation factor 2 subunit 1 [K03237]
- EIF2B3 (134165813): translation initiation factor eIF-2B subunit gamma [K03241]
- EIF2B2 (134166560): translation initiation factor eIF-2B subunit beta [K03754]
- C3 (134172659): complement component 3 [K03990]
- TAB1 (134164571): TAK1-binding protein 1 [K04403]
- TAB2 (134175676): TAK1-binding protein 2 [K04404]
- MAP3K7 (134158459): mitogen-activated protein kinase kinase kinase 7 [K04427; EC 2.7.11.25]
- JAK2 (134160478): Janus kinase 2 [K04447; EC 2.7.10.2]
- AKT1 (134168417): RAC serine/threonine-protein kinase [K04456; EC 2.7.11.1]
- AKT3 (134173394): RAC serine/threonine-protein kinase [K04456; EC 2.7.11.1]
- AKT2 (134174047): RAC serine/threonine-protein kinase [K04456; EC 2.7.11.1]
- CHUK (134155655): inhibitor of nuclear factor kappa-B kinase subunit alpha [K04467; EC 2.7.11.10]
- 134155049: interleukin 1 beta [K04519]
- BCL2L1 (134166312): Bcl-2-like 1 (apoptosis regulator Bcl-X) [K04570]
- IFNG (134161091): interferon gamma [K04687]
- SOCS3 (134167633): suppressor of cytokine signaling 3 [K04696]
- BID (134162606): BH3 interacting domain death agonist [K04726]
- MYD88 (134165126): myeloid differentiation primary response protein MyD88 [K04729]
- IRAK4 (134160460): interleukin-1 receptor-associated kinase 4 [K04733; EC 2.7.11.1]
- NFKBIA (134166071): NF-kappa-B inhibitor alpha [K04734]
- TLR3 (134171017): toll-like receptor 3 [K05401]
- IL6 (134162697): interleukin 6 [K05405]
- TBK1 (134158986): TANK-binding kinase 1 [K05410; EC 2.7.11.10]
- IL12B (134156863): interleukin 12B [K05425]
- SRC (134175889): tyrosine-protein kinase Src [K05704; EC 2.7.10.2]
- SYK (134159159): spleen tyrosine kinase [K05855; EC 2.7.10.2]
- PPP1CC (134161501): serine/threonine-protein phosphatase PP1 catalytic subunit [K06269; EC 3.1.3.16]
- PPP1CA (134170661): serine/threonine-protein phosphatase PP1 catalytic subunit [K06269; EC 3.1.3.16]
- PPP1CB (134173232): serine/threonine-protein phosphatase PP1 catalytic subunit [K06269; EC 3.1.3.16]
- ITGB3 (134165558): integrin beta 3 [K06493]
- CD74 (134159215): CD74 antigen [K06505]
- MTOR (134156626): serine/threonine-protein kinase mTOR [K07203; EC 2.7.11.1]
- EIF4EBP1 (134164836): eukaryotic translation initiation factor 4E binding protein 1 [K07205]
- TSC1 (134175381): tuberous sclerosis 1 [K07206]
- TSC2 (134161701): tuberous sclerosis 2 [K07207]
- RHEB (134165061): Ras homolog enriched in brain [K07208]
- IKBKB (134169145): inhibitor of nuclear factor kappa-B kinase subunit beta [K07209; EC 2.7.11.10]
- PTPN11 (134161821): tyrosine-protein phosphatase non-receptor type 11 [K07293; EC 3.1.3.48]
- 134164404: tyrosine-protein phosphatase non-receptor type 11 [K07293; EC 3.1.3.48]
- PDIA3 (134155035): protein disulfide-isomerase A3 [K08056; EC 5.3.4.1]
- CALR3 (134163653): calreticulin [K08057]
- CALR (134167069): calreticulin [K08057]
- 134165600: cytochrome c [K08738]
- TRAF5 (134165660): TNF receptor-associated factor 5 [K09849]
- 134173475: toll-like receptor 2 [K10159]
- JAK1 (134166626): Janus kinase 1 [K11217; EC 2.7.10.2]
- STAT1 (134159263): signal transducer and activator of transcription 1 [K11220]
- 134169291: C-C motif chemokine 5 [K12499]
- RIGI (134156432): ATP-dependent RNA helicase DDX58 [K12646; EC 5.6.2.6]
- IFIH1 (134159761): interferon-induced helicase C domain-containing protein 1 [K12647; EC 5.6.2.6]
- CARD9 (134175321): caspase recruitment domain-containing protein 9 [K12794]
- ALYREF (134167613): THO complex subunit 4 [K12881]
- SRSF1 (134162159): serine/arginine-rich splicing factor 1 [K12890]
- SRSF3 (134167223): serine/arginine-rich splicing factor 3 [K12892]
- SRSF7 (134161495): serine/arginine-rich splicing factor 7 [K12896]
- 134161496: serine/arginine-rich splicing factor 7 [K12896]
- SRPK1 (134167209): serine/threonine-protein kinase SRPK1 [K15409; EC 2.7.11.1]
- 134169366: baculoviral IAP repeat-containing protein 2/3 [K16060]
